A KEGG organism pathway
Organism: Paracoccus alcaliphilus (Prokaryotes > Bacteria > Alphaproteobacteria > Paracoccus)
Genes are placed on KEGG's reference pathway by orthology. The organism may not use every step.

Reaction sequence 1:
(1) Acetyl-CoA <=> Acetyl phosphate. Acetyl-CoA + Orthophosphate <=> CoA + Acetyl phosphate (R00230, EC 2.3.1.8). Catalysed by phosphate acetyltransferase: JHW40_20160.
(2) Acetyl phosphate <=> Acetate. ATP + Acetate <=> ADP + Acetyl phosphate (R00315, EC 2.7.2.1). Catalysed by acetate kinase: JHW40_20155.

Further reactions:
* Taurine => 5-L-Glutamyl-taurine. (5-L-Glutamyl)-peptide + Taurine <=> Peptide + 5-L-Glutamyl-taurine (R01687, EC 2.3.2.2). Catalysed by gamma-glutamyltranspeptidase / glutathione hydrolase: ggt (JHW40_10200), ggt (JHW40_22955).
* Taurine + Pyruvate <=> Sulfoacetaldehyde + L-Alanine (R05652, EC 2.6.1.77). Catalysed by taurine-pyruvate aminotransferase: JHW40_21715.
* L-Alanine <=> Pyruvate. L-Alanine + NAD+ + H2O <=> Pyruvate + Ammonia + NADH + H+ (R00396, EC 1.4.1.1). Catalysed by alanine dehydrogenase: ald (JHW40_00210).

The pathway described above: Taurine and hypotaurine metabolism - Paracoccus alcaliphilus
KEGG pathway palp00430
Class: Metabolism > Metabolism of other amino acids

Modules complete in this genome:
* Phosphate acetyltransferase-acetate kinase pathway, acetyl-CoA => acetate (M00579)
